MapMan bin: Polyamine metabolism > polyamine degradation > FAD-dependent polyamine oxidase activities
Species: Eucalyptus grandis
Database: MapMan bin assignment (PLAZA 5.0)
Identifier: 8.5.2
Parent bin: Polyamine metabolism > polyamine degradation
Child terms with annotated genes: Polyamine metabolism > polyamine degradation > FAD-dependent polyamine oxidase activities > cytosolic polyamine oxidase (PAO1) (2); Polyamine metabolism > polyamine degradation > FAD-dependent polyamine oxidase activities > peroxisomal polyamine oxidase (PAO2/3/4) (2); Polyamine metabolism > polyamine degradation > FAD-dependent polyamine oxidase activities > polyamine oxidase (PAO5) (1)

Polyamine metabolism > polyamine degradation > FAD-dependent polyamine oxidase activities > cytosolic polyamine oxidase (PAO1) (2):
LOC104455974 LOC104454637

Polyamine metabolism > polyamine degradation > FAD-dependent polyamine oxidase activities > peroxisomal polyamine oxidase (PAO2/3/4) (2):
- LOC104422211 (polyamine oxidase 5)
- LOC104442425 (polyamine oxidase 2)

Polyamine metabolism > polyamine degradation > FAD-dependent polyamine oxidase activities > polyamine oxidase (PAO5) (1):
- LOC104436487 (probable polyamine oxidase 5)
